Carbon fixation in photosynthetic organisms in Lachnospira sp. 2789STDY5834967 / Clostridiales bacterium KLE1615 & 41 12 two minus (metagenomic species pangenome msp_0572)
Subsystem of Gut microbiome atlas model msp_0572, a genome-scale metabolic model of Lachnospira sp. 2789STDY5834967 / Clostridiales bacterium KLE1615 & 41 12 two minus (metagenomic species pangenome msp_0572). It holds 3 reactions.
The model file names no subsystems; reactions are grouped by the subsystem or pathway that their identifiers have in BiGG, VMH, KEGG or MetaCyc, so a group may be only a fragment of its pathway.

1. D-Fructose-6-phosphate D-erythrose-4-phosphate-lyase (rxn00548), EC 4.1.2.9, 4.1.2.22
   Phosphate + H+ + D-fructose-6-phosphate => H2O + Acetylphosphate + D-Erythrose4-phosphate  (cytosol)

2. D-Fructose 6-phosphate:D-glyceraldehyde-3-phosphate glycolaldehyde (rxn00785), EC 2.2.1.1
   D-fructose-6-phosphate + Glyceraldehyde3-phosphate <=> D-Xylulose5-phosphate + D-Erythrose4-phosphate  (cytosol)

3. Sedoheptulose 1,7-bisphosphate D-glyceraldehyde-3-phosphate-lyase (rxn01334), EC 4.1.2.13
   Sedoheptulose 1,7-bisphosphate <=> Glycerone-phosphate + D-Erythrose4-phosphate  (cytosol)